A KEGG organism pathway
Organism: Tsukamurella paurometabola (Prokaryotes > Bacteria > Actinomycetota > Tsukamurella)
Projected from a reference pathway through KEGG orthologs, so not all of it need apply to this organism.

Reactions
- 1D-myo-Inositol 3-phosphate => myo-Inositol. 1D-myo-Inositol 3-phosphate + H2O <=> myo-Inositol + Orthophosphate (R01187, EC 3.1.3.25). Catalysed by myo-inositol-1(or 4)-monophosphatase: Tpau_1880, Tpau_2040.
- 1-Phosphatidyl-D-myo-inositol => Inositol 1-phosphate. 1-Phosphatidyl-D-myo-inositol + H2O <=> Inositol 1-phosphate + 1,2-Diacyl-sn-glycerol (R03332, EC 3.1.4.3). Catalysed by phospholipase C: Tpau_2452.
- Inositol 1-phosphate => myo-Inositol. Inositol 1-phosphate + H2O <=> myo-Inositol + Orthophosphate (R01185, EC 3.1.3.25). Catalysed by myo-inositol-1(or 4)-monophosphatase: Tpau_1880, Tpau_2040.
- myo-Inositol <=> 2,4,6/3,5-Pentahydroxycyclohexanone. myo-Inositol + NAD+ <=> 2,4,6/3,5-Pentahydroxycyclohexanone + NADH + H+ (R01183, EC 1.1.1.18). Catalysed by myo-inositol 2-dehydrogenase / D-chiro-inositol 1-dehydrogenase: Tpau_1361.
- 2,4,6/3,5-Pentahydroxycyclohexanone <=> 3D-3,5/4-Trihydroxycyclohexane-1,2-dione. 2,4,6/3,5-Pentahydroxycyclohexanone <=> 3D-3,5/4-Trihydroxycyclohexane-1,2-dione + H2O (R02782, EC 4.2.1.44). Catalysed by inosose dehydratase: Tpau_1362.
- 3D-3,5/4-Trihydroxycyclohexane-1,2-dione => 5-Deoxy-D-glucuronate. 3D-3,5/4-Trihydroxycyclohexane-1,2-dione + H2O <=> 5-Deoxy-D-glucuronate (R08603, EC 3.7.1.22). Catalysed by 3D-(3,5/4)-trihydroxycyclohexane-1,2-dione acylhydrolase (decyclizing): Tpau_1369.
- 5-Deoxy-D-glucuronate <=> 2-Deoxy-5-keto-D-gluconic acid (R08503, EC 5.3.1.30). Catalysed by 5-deoxy-glucuronate isomerase: Tpau_1368.
- 2-Deoxy-5-keto-D-gluconic acid => 2-Deoxy-5-keto-D-gluconic acid 6-phosphate. 2-Deoxy-5-keto-D-gluconic acid + ATP <=> 2-Deoxy-5-keto-D-gluconic acid 6-phosphate + ADP (R05661, EC 2.7.1.92). Catalysed by 5-dehydro-2-deoxygluconokinase: Tpau_1365.
- 3-Oxopropanoate => Acetyl-CoA. 3-Oxopropanoate + CoA + NAD+ <=> Acetyl-CoA + CO2 + NADH + H+ (R00705, EC 1.2.1.18, 1.2.1.27). Catalysed by malonate-semialdehyde dehydrogenase (acetylating) / methylmalonate-semialdehyde dehydrogenase: Tpau_0842, Tpau_1367, Tpau_3070.
- 3-Oxopropanoate => Acetyl-CoA. 3-Oxopropanoate + CoA + NADP+ <=> Acetyl-CoA + CO2 + NADPH + H+ (R00706, EC 1.2.1.18). Catalysed by malonate-semialdehyde dehydrogenase (acetylating) / methylmalonate-semialdehyde dehydrogenase: Tpau_0842, Tpau_1367, Tpau_3070.
- Glycerone phosphate => D-Glyceraldehyde 3-phosphate. D-Glyceraldehyde 3-phosphate <=> Glycerone phosphate (R01015, EC 5.3.1.1). Catalysed by triosephosphate isomerase (TIM): Tpau_2538.
- 1D-myo-Inositol 3-phosphate => 1-Phosphatidyl-1D-myo-inositol 3-phosphate. 1D-myo-Inositol 3-phosphate + CDP-diacylglycerol <=> 1-Phosphatidyl-1D-myo-inositol 3-phosphate + CMP (R13328, EC 2.7.8.-). Catalysed by phosphatidylinositol phosphate synthase: Tpau_1921.
- myo-Inositol 4-phosphate => myo-Inositol. myo-Inositol 4-phosphate + H2O <=> myo-Inositol + Orthophosphate (R01186, EC 3.1.3.25). Catalysed by myo-inositol-1(or 4)-monophosphatase: Tpau_1880, Tpau_2040.
- D-Glucose 6-phosphate <=> 1D-myo-Inositol 3-phosphate (R07324, EC 5.5.1.4). Catalysed by myo-inositol-1-phosphate synthase: Tpau_4195.
- 1D-chiro-Inositol <=> 1-Keto-D-chiro-inositol. 1D-chiro-Inositol + NAD+ <=> 1-Keto-D-chiro-inositol + NADH + H+ (R09951, EC 1.1.1.369). Catalysed by myo-inositol 2-dehydrogenase / D-chiro-inositol 1-dehydrogenase: Tpau_1361.

This pathway is Inositol phosphate metabolism - Tsukamurella paurometabola.
KEGG pathway tpr00562
Class: Metabolism > Carbohydrate metabolism
